AGORA2 Eggerthella lenta Valencia: Cholesterol metabolism
Organism: Eggerthella lenta Valencia
5 reactions and 6 genes.

1. Dimethylallyltranstransferase (DMATT), EC 2.5.1.1
   Dimethylallyl diphosphate + Isopentenyl diphosphate => Geranyl diphosphate + Diphosphate  (cytosol)

2. Geranyltranstransferase (GRTT), EC 2.5.1.10
   Geranyl diphosphate + Isopentenyl diphosphate => Farnesyl diphosphate + Diphosphate  (cytosol)

3. farnesyl-diphosphate:farnesyl-diphosphate farnesyltransferase (4,4-diapophytoene forming) (FRDPFT)
   2 Farnesyl diphosphate => Dehydrosqualene + 2 Diphosphate  (cytosol)
   Genes: Eggerthella_lenta_Valencia.CDS.2319_CDS or Eggerthella_lenta_Valencia.CDS.2319

4. Farnesyltranstransferase (FRTT), EC 2.5.1.29
   Farnesyl diphosphate + Isopentenyl diphosphate => 2-trans,6-trans,10-trans-geranylgeranyl diphosphate(3-) + Diphosphate  (cytosol)
   Genes: Eggerthella_lenta_Valencia.CDS.2546_CDS or Eggerthella_lenta_Valencia.CDS.2546

5. Farnesyltranstransferase (Trans, Trans, Cis-Geranylgeranyl Diphosphate-Generating) (FT), EC 2.5.1.-
   Farnesyl diphosphate + Isopentenyl diphosphate => Diphosphate + trans,trans,cis-Geranylgeranyl diphosphate  (cytosol)
   Genes: Eggerthella_lenta_Valencia.CDS.2348_CDS or Eggerthella_lenta_Valencia.CDS.2348

Genes: Eggerthella_lenta_Valencia.CDS.2319_CDS, Eggerthella_lenta_Valencia.CDS.2319, Eggerthella_lenta_Valencia.CDS.2546_CDS, Eggerthella_lenta_Valencia.CDS.2546, Eggerthella_lenta_Valencia.CDS.2348_CDS, Eggerthella_lenta_Valencia.CDS.2348